Glutamate metabolism in Labilibacter marinus Y11
Subsystem of EMBL GEMs Labilibacter marinus Y11, a genome-scale metabolic model of Labilibacter marinus Y11. It holds 6 reactions and 7 genes.
The model file names no subsystems; reactions are grouped by the subsystem or pathway that their identifiers have in BiGG, VMH, KEGG or MetaCyc, so a group may be only a fragment of its pathway.

reaction | equation | compartment | EC | gene rule | PMID
GLUNpp: Glutaminase | L-Glutamine + H2O -> L-Glutamate + Ammonium | periplasm | 6.3.5.5 | WP_075589714.1 | -
GLNS: Glutamine synthetase | ATP + L-Glutamate + Ammonium -> ADP + L-Glutamine + H+ + Phosphate | cytosol | 6.3.1.2 | WP_066628378.1 | -
GLUN: Glutaminase | L-Glutamine + H2O -> L-Glutamate + Ammonium | cytosol | 6.3.5.5 | WP_066628867.1 | -
GLUDxi: Glutamate dehydrogenase  NAD | L-Glutamate + H2O + NAD+ -> 2-Oxoglutarate + H+ + NADH + Ammonium | cytosol | 1.4.1.4 | WP_075589713.1 | -
GLUDy: Glutamate dehydrogenase (NADP) | L-Glutamate + H2O + NADP+ <-> 2-Oxoglutarate + H+ + NADPH + Ammonium | cytosol | 1.4.1.4 | WP_075589713.1 or WP_075589720.1 | -
GLUSy: Glutamate synthase (NADPH) | 2-Oxoglutarate + L-Glutamine + H+ + NADPH -> 2 L-Glutamate + NADP+ | cytosol | 1.4.1.13 | WP_066629946.1 and WP_066629973.1 | -